Protein neddylation in Brachypteracias leptosomus

Class: Protein modification. Proteins placed by automatic annotation (unreviewed entries).

Other members. Genes: Uba3 (BRALEP_R03431, A0A7L2V6N3), Nae1 (BRALEP_R06122, A0A7L2VYC8)
